# Bacterial secretion system - Pseudoalteromonas spongiae
KEGG pathway pspo03070
Organism: Pseudoalteromonas spongiae (Prokaryotes > Bacteria > other Gammaproteobacteria > Pseudoalteromonas)
Genes are placed on KEGG's reference pathway by orthology. The organism may not use every step.
Class: Environmental Information Processing > Membrane transport

Gram-negative bacteria secrete a wide range of proteins whose functions include biogenesis of organelles, such as pilli and flagella, nutrient acquisition, virulence, and efflux of drugs and other toxins. Six distinct secretion systems have been shown to mediate protein export through the inner and outer membranes of Gram-negative bacteria. These pathways are highly conserved throughout the Gram-negative bacterial species. In Gram-positive bacteria, secreted proteins are commonly translocated across the single membrane by the Sec pathway or the two-arginine (Tat) pathway.

Genes:
* tolC (PSPO_a2334): outer membrane channel protein [K12340]
* PSPO_b1145: hypothetical protein [K03221]
* PSPO_b1116: hypothetical protein [K04056]
* yscC (PSPO_b1141): type III secretion protein C [K03219]
* yscW (PSPO_b1123): type III secretion protein W [K04058]
* yscJ (PSPO_b1148): type III secretion protein J [K03222]
* yscR (PSPO_b1113): type III secretion protein R [K03226]
* yscS (PSPO_b1112): type III secretion protein S [K03227]
* yscT (PSPO_b1111): type III secretion protein T [K03228]
* yscU (PSPO_b1110): type III secretion protein U [K03229]
* yscV (PSPO_b1119): type III secretion protein V [K03230]
* yscN (PSPO_b1117): ATP synthase in type III secretion protein N [K03224; EC 7.4.2.8]
* yscQ (PSPO_b1114): type III secretion protein Q [K03225]
* yscL (PSPO_b1151): type III secretion protein L [K03223]
* gspD (PSPO_a0401): general secretion pathway protein D [K02453]
* gspD (PSPO_a0282): general secretion pathway protein D [K02453]
* gspC (PSPO_a0281): general secretion pathway protein C [K02452]
* gspF (PSPO_a0285): general secretion pathway protein F [K02455]
* gspG (PSPO_a0391): general secretion pathway protein G [K02456]
* gspG (PSPO_a0286): general secretion pathway protein G [K02456]
* gspH (PSPO_a0287): general secretion pathway protein H [K02457]
* gspI (PSPO_a0288): general secretion pathway protein I [K02458]
* gspJ (PSPO_a0289): general secretion pathway protein J [K02459]
* gspK (PSPO_a0397): general secretion pathway protein K [K02460]
* gspK (PSPO_a0290): general secretion pathway protein K [K02460]
* gspL (PSPO_a0291): general secretion pathway protein L [K02461]
* gspM (PSPO_a0292): general secretion pathway protein M [K02462]
* gspE (PSPO_a0392): general secretion pathway protein E [K02454; EC 7.4.2.8]
* gspE (PSPO_a0284): general secretion pathway protein E [K02454; EC 7.4.2.8]
* secD (PSPO_a2561): preprotein translocase subunit SecD [K03072]
* secF (PSPO_a2560): preprotein translocase subunit SecF [K03074]
* secE (PSPO_a0135): preprotein translocase subunit SecE [K03073]
* secG (PSPO_a1184): preprotein translocase subunit SecG [K03075]
* secY (PSPO_a0116): preprotein translocase subunit SecY [K03076]
* yajC (PSPO_a2562): preprotein translocase subunit YajC [K03210]
* yidC (PSPO_a3289): YidC/Oxa1 family membrane protein insertase [K03217]
* secA (PSPO_a2878): preprotein translocase subunit SecA [K03070; EC 7.4.2.8]
* ftsY (PSPO_a0759): fused signal recognition particle receptor [K03110]
* secB (PSPO_a2397): preprotein translocase subunit SecB [K03071]
* ffh (PSPO_a1006): signal recognition particle subunit SRP54 [K03106; EC 3.6.5.4]
* tatA (PSPO_a3085): sec-independent protein translocase protein TatA [K03116]
* tatB (PSPO_a3087): sec-independent protein translocase protein TatB [K03117]
* tatC (PSPO_a3088): sec-independent protein translocase protein TatC [K03118]
* vgrG (PSPO_a1045): type VI secretion system secreted protein VgrG [K11904]
* hcp (PSPO_a1027): type VI secretion system secreted protein Hcp [K11903]
* vasD (PSPO_a1038): type VI secretion system protein VasD [K11906]
* impL (PSPO_a1042): type VI secretion system protein ImpL [K11891]
* impK (PSPO_a1041): type VI secretion system protein ImpK [K11892]
* vasG (PSPO_a1035): type VI secretion system protein VasG [K11907]
